Polypeptide chain elongation in Streptomyces actuosus

Class: Protein biosynthesis. Proteins placed by automatic annotation (unreviewed entries).

Other members. Genes: efp (DMT42_06370, A0A2U9NXD0)
